Galactose metabolism in Paenibacillus aquistagni

Class: Carbohydrate metabolism. Proteins placed by automatic annotation (unreviewed entries).

Member: galactokinase (EC 2.7.1.6). Genes: galK (SAMN06295960_0150, A0A1X7I655)
  alpha-D-galactose + ATP = alpha-D-galactose 1-phosphate + ADP + H(+) [RHEA:13553]
Member: UDP-glucose--hexose-1-phosphate uridylyltransferase (EC 2.7.7.12). Genes: galT (SAMN06295960_0152, A0A1X7I5Q5)
  alpha-D-galactose 1-phosphate + UDP-alpha-D-glucose = alpha-D-glucose 1-phosphate + UDP-alpha-D-galactose [RHEA:13989]
Member: UDP-glucose 4-epimerase (EC 5.1.3.2). Genes: SAMN06295960_0151 (A0A1X7I687)
  UDP-alpha-D-glucose = UDP-alpha-D-galactose [RHEA:22168]
